MapMan bin: Vesicle trafficking > ER export trafficking > Coat protein II (COPII) coatomer machinery
Species: Vanilla planifolia
Database: MapMan bin assignment (PLAZA 5.0)
Identifier: 22.1.1
Parent bin: Vesicle trafficking > ER export trafficking
Child terms with annotated genes: Vesicle trafficking > ER export trafficking > Coat protein II (COPII) coatomer machinery > coat protein complex (11); Vesicle trafficking > ER export trafficking > Coat protein II (COPII) coatomer machinery > coat protein recruiting (6)

Vesicle trafficking > ER export trafficking > Coat protein II (COPII) coatomer machinery > coat protein complex (11):
HPP92_001385, HPP92_001386, HPP92_006136, HPP92_007979, HPP92_013150, HPP92_015341, HPP92_018182, HPP92_020205, HPP92_020222, HPP92_024857, HPP92_027522

Vesicle trafficking > ER export trafficking > Coat protein II (COPII) coatomer machinery > coat protein recruiting (6):
HPP92_005331, HPP92_005334, HPP92_005368, HPP92_005369, HPP92_010934, HPP92_018270
